Purine salvage in Ndongobacter massiliensis Marseille-P3170T

Genome GCF_900120375.1 (Tissierellia); 4 of 5 orthologous groups present.

- DeoD, Purine-nucleoside phosphorylase (COG0813; EC 2.4.2.1): BQ7385_RS08265 (WP_072515055.1, 242 aa), BQ7385_RS08815 (WP_072515155.1, 240 aa)
- XapA, Purine nucleoside phosphorylase (COG0005; EC 2.4.2.1): BQ7385_RS05595 (WP_072514627.1, 280 aa)
- Apt, Adenine/guanine phosphoribosyltransferases (COG0503; EC 2.4.2.7): BQ7385_RS01660 (WP_072513943.1, 177 aa)
- HptA, Hypoxanthine-guanine phosphoribosyltransferase (COG0634; EC 2.4.2.8): BQ7385_RS02895 (WP_072514158.1, 190 aa)
Not found in this genome: Hpt1 (COG2236)
